# Purine metabolism - Vallitalea guaymasensis
KEGG pathway vgu00230
Organism: Vallitalea guaymasensis (Prokaryotes > Bacteria > Clostridia > Vallitalea)
Genes are placed on KEGG's reference pathway by orthology. The organism may not use every step.
Class: Metabolism > Nucleotide metabolism

## De novo purine biosynthesis, PRPP + glutamine => IMP (module M00048, complete in this genome)
Step 1: 5-Phospho-alpha-D-ribose 1-diphosphate + L-Glutamine => 5-Phosphoribosylamine. 5-Phosphoribosylamine + Diphosphate + L-Glutamate <=> L-Glutamine + 5-Phospho-alpha-D-ribose 1-diphosphate + H2O (R01072, EC 2.4.2.14). Catalysed by amidophosphoribosyltransferase: HYG85_17015.
Step 2: 5-Phosphoribosylamine => 5'-Phosphoribosylglycinamide. ATP + 5-Phosphoribosylamine + Glycine <=> ADP + Orthophosphate + 5'-Phosphoribosylglycinamide (R04144, EC 6.3.4.13). Catalysed by phosphoribosylamine---glycine ligase: purD (HYG85_17030).
Step 3: 5'-Phosphoribosylglycinamide => 5'-Phosphoribosyl-N-formylglycinamide. 10-Formyltetrahydrofolate + 5'-Phosphoribosylglycinamide <=> Tetrahydrofolate + 5'-Phosphoribosyl-N-formylglycinamide (R04325, EC 2.1.2.2). Catalysed by phosphoribosylglycinamide formyltransferase 1: HYG85_17025.
Step 4: 5'-Phosphoribosyl-N-formylglycinamide => 2-(Formamido)-N1-(5'-phosphoribosyl)acetamidine. ATP + 5'-Phosphoribosyl-N-formylglycinamide + L-Glutamine + H2O <=> ADP + Orthophosphate + 2-(Formamido)-N1-(5'-phosphoribosyl)acetamidine + L-Glutamate (R04463, EC 6.3.5.3). Catalysed by phosphoribosylformylglycinamidine synthase: HYG85_17170.
Step 5: 2-(Formamido)-N1-(5'-phosphoribosyl)acetamidine => Aminoimidazole ribotide. ATP + 2-(Formamido)-N1-(5'-phosphoribosyl)acetamidine <=> ADP + Orthophosphate + Aminoimidazole ribotide (R04208, EC 6.3.3.1). Catalysed by phosphoribosylformylglycinamidine cyclo-ligase: HYG85_17020.
Step 6: Aminoimidazole ribotide => 5-Carboxyamino-1-(5-phospho-D-ribosyl)imidazole. ATP + Aminoimidazole ribotide + HCO3- <=> ADP + Orthophosphate + 5-Carboxyamino-1-(5-phospho-D-ribosyl)imidazole (R07404, EC 6.3.4.18). Catalysed by 5-(carboxyamino)imidazole ribonucleotide synthase: HYG85_17000.
Step 7: 5-Carboxyamino-1-(5-phospho-D-ribosyl)imidazole <=> 1-(5-Phospho-D-ribosyl)-5-amino-4-imidazolecarboxylate (R07405, EC 5.4.99.18). Catalysed by 5-(carboxyamino)imidazole ribonucleotide mutase: purE (HYG85_17005).
Step 8: 1-(5-Phospho-D-ribosyl)-5-amino-4-imidazolecarboxylate <=> 1-(5'-Phosphoribosyl)-5-amino-4-(N-succinocarboxamide)-imidazole. ATP + 1-(5-Phospho-D-ribosyl)-5-amino-4-imidazolecarboxylate + L-Aspartate <=> ADP + Orthophosphate + 1-(5'-Phosphoribosyl)-5-amino-4-(N-succinocarboxamide)-imidazole (R04591, EC 6.3.2.6). Catalysed by phosphoribosylaminoimidazole-succinocarboxamide synthase: HYG85_17010.
Step 9: 1-(5'-Phosphoribosyl)-5-amino-4-(N-succinocarboxamide)-imidazole <=> 1-(5'-Phosphoribosyl)-5-amino-4-imidazolecarboxamide. 1-(5'-Phosphoribosyl)-5-amino-4-(N-succinocarboxamide)-imidazole <=> Fumarate + 1-(5'-Phosphoribosyl)-5-amino-4-imidazolecarboxamide (R04559, EC 4.3.2.2). Catalysed by adenylosuccinate lyase: HYG85_23975.
Step 10: 1-(5'-Phosphoribosyl)-5-amino-4-imidazolecarboxamide => 1-(5'-Phosphoribosyl)-5-formamido-4-imidazolecarboxamide. 10-Formyltetrahydrofolate + 1-(5'-Phosphoribosyl)-5-amino-4-imidazolecarboxamide <=> Tetrahydrofolate + 1-(5'-Phosphoribosyl)-5-formamido-4-imidazolecarboxamide (R04560, EC 2.1.2.3). Catalysed by phosphoribosylaminoimidazolecarboxamide formyltransferase / IMP cyclohydrolase: purH (HYG85_00930).
Step 11: 1-(5'-Phosphoribosyl)-5-formamido-4-imidazolecarboxamide <=> IMP. IMP + H2O <=> 1-(5'-Phosphoribosyl)-5-formamido-4-imidazolecarboxamide (R01127, EC 3.5.4.10). Catalysed by phosphoribosylaminoimidazolecarboxamide formyltransferase / IMP cyclohydrolase: purH.

## Adenine ribonucleotide degradation, AMP => Urate (module M00958, complete in this genome)
Step 1: AMP => IMP. Reaction R00181. No gene is listed for this step.
Step 2: IMP => Inosine. IMP + H2O <=> Inosine + Orthophosphate (R01126, EC 3.1.3.5). Catalysed by 5'/3'-nucleotidase: surE (HYG85_02785); 5'-nucleotidase / UDP-sugar diphosphatase: HYG85_09860.
Step 3: From the substrate of step 1: AMP => Adenosine. AMP + H2O <=> Adenosine + Orthophosphate (R00183, EC 3.1.3.5). Catalysed by 5'/3'-nucleotidase: surE; 5'-nucleotidase / UDP-sugar diphosphatase: HYG85_09860.
Step 4: Adenosine => Inosine. Adenosine + H2O <=> Inosine + Ammonia (R01560, EC 3.5.4.4). Catalysed by purine-nucleoside/S-methyl-5'-thioadenosine phosphorylase / adenosine deaminase: pgeF (HYG85_00040).
Step 5: Inosine <=> Hypoxanthine. Inosine + Orthophosphate <=> Hypoxanthine + alpha-D-Ribose 1-phosphate (R01863, EC 2.4.2.1). Catalysed by purine-nucleoside phosphorylase: deoD (HYG85_01645); purine-nucleoside/S-methyl-5'-thioadenosine phosphorylase / adenosine deaminase: pgeF.
Step 6: Hypoxanthine => Xanthine. Hypoxanthine + NAD+ + H2O <=> Xanthine + NADH + H+ (R01768, EC 1.17.1.4). Catalysed by xanthine dehydrogenase molybdenum-binding subunit: xdhA (HYG85_23205); xanthine dehydrogenase FAD-binding subunit: xdhB (HYG85_23200); xanthine dehydrogenase iron-sulfur-binding subunit: HYG85_23195.
Step 7: Xanthine => Urate. Xanthine + NAD+ + H2O <=> Urate + NADH + H+ (R02103, EC 1.17.1.4). Catalysed by xanthine dehydrogenase molybdenum-binding subunit: xdhA; xanthine dehydrogenase FAD-binding subunit: xdhB; xanthine dehydrogenase iron-sulfur-binding subunit: HYG85_23195.

## Guanine ribonucleotide degradation, GMP => Urate (module M00959, complete in this genome)
Step 1: GMP => Guanosine. GMP + H2O <=> Guanosine + Orthophosphate (R01227, EC 3.1.3.5). Catalysed by 5'/3'-nucleotidase: surE; 5'-nucleotidase / UDP-sugar diphosphatase: HYG85_09860.
Step 2: Guanosine <=> Guanine. Guanosine + Orthophosphate <=> Guanine + alpha-D-Ribose 1-phosphate (R02147, EC 2.4.2.1). Catalysed by purine-nucleoside phosphorylase: deoD; purine-nucleoside/S-methyl-5'-thioadenosine phosphorylase / adenosine deaminase: pgeF.
Step 3: Guanine => Xanthine. Guanine + H2O <=> Xanthine + Ammonia (R01676, EC 3.5.4.3). Catalysed by guanine deaminase: HYG85_23170.
Step 4: Xanthine => Urate. Reaction R02103 (xdhA, xdhB, HYG85_23195), as in step 7 of module M00958.

## Guanine ribonucleotide biosynthesis, IMP => GDP,GTP (module M00050, partly present)
Step 1: IMP => Xanthosine 5'-phosphate. IMP + NAD+ + H2O <=> Xanthosine 5'-phosphate + NADH + H+ (R01130, EC 1.1.1.205). Catalysed by IMP dehydrogenase: guaB (HYG85_01080).
Step 2: Xanthosine 5'-phosphate => GMP. ATP + Xanthosine 5'-phosphate + Ammonia <=> AMP + Diphosphate + GMP (R01230, EC 6.3.5.2). Catalysed by GMP synthase (glutamine-hydrolysing): guaA (HYG85_01015). Alternatively: ATP + Xanthosine 5'-phosphate + L-Glutamine + H2O <=> AMP + Diphosphate + GMP + L-Glutamate (R01231, EC 6.3.5.2). Catalysed by GMP synthase (glutamine-hydrolysing): guaA.
Step 3: GMP <=> GDP. ATP + GMP <=> ADP + GDP (R00332, EC 2.7.4.8). Catalysed by guanylate kinase: gmk (HYG85_00270).
Step 4: GDP <=> GTP. Reaction R00330. No gene is listed for this step.

## Adenine ribonucleotide biosynthesis, IMP => ADP,ATP (module M00049, partly present)
Step 1: IMP => N6-(1,2-Dicarboxyethyl)-AMP. GTP + IMP + L-Aspartate <=> GDP + Orthophosphate + N6-(1,2-Dicarboxyethyl)-AMP (R01135, EC 6.3.4.4). Catalysed by adenylosuccinate synthase: HYG85_09715.
Step 2: N6-(1,2-Dicarboxyethyl)-AMP => AMP. N6-(1,2-Dicarboxyethyl)-AMP <=> Fumarate + AMP (R01083, EC 4.3.2.2). Catalysed by adenylosuccinate lyase: HYG85_23975.
Step 3: AMP <=> ADP. ATP + AMP <=> 2 ADP (R00127, EC 2.7.4.3). Catalysed by adenylate kinase: HYG85_08340.
Step 4: ADP <=> ATP. Reaction R00331. No gene is listed for this step.

## Further reactions
  D-Ribose 5-phosphate => 5-Phospho-alpha-D-ribose 1-diphosphate. ATP + D-Ribose 5-phosphate <=> AMP + 5-Phospho-alpha-D-ribose 1-diphosphate (R01049, EC 2.7.6.1). Catalysed by ribose-phosphate pyrophosphokinase: HYG85_11950, HYG85_15720.
  1-(5'-Phosphoribosyl)-5-amino-4-imidazolecarboxamide <=> 5-Amino-4-imidazolecarboxyamide. 1-(5'-Phosphoribosyl)-5-amino-4-imidazolecarboxamide + Diphosphate <=> 5-Amino-4-imidazolecarboxyamide + 5-Phospho-alpha-D-ribose 1-diphosphate (R04378, EC 2.4.2.7). Catalysed by adenine phosphoribosyltransferase: HYG85_20625.
  Adenine => Hypoxanthine. Adenine + H2O <=> Hypoxanthine + Ammonia (R01244, EC 3.5.4.2). Catalysed by adenine deaminase: HYG85_00570, HYG85_16325, ade (HYG85_16640), ade (HYG85_23180).
  Hypoxanthine => IMP. IMP + Diphosphate <=> Hypoxanthine + 5-Phospho-alpha-D-ribose 1-diphosphate (R01132, EC 2.4.2.8). Catalysed by hypoxanthine phosphoribosyltransferase: hpt (HYG85_02800), hpt (HYG85_12020).
  Adenine <=> Deoxyadenosine. Deoxyadenosine + Orthophosphate <=> Adenine + 2-Deoxy-D-ribose 1-phosphate (R02557, EC 2.4.2.1). Catalysed by purine-nucleoside phosphorylase: deoD.
  dAMP <=> dADP. ATP + dAMP <=> ADP + dADP (R01547, EC 2.7.4.3). Catalysed by adenylate kinase: HYG85_08340.
  dAMP <=> Deoxyadenosine. dAMP + H2O <=> Deoxyadenosine + Orthophosphate (R02088, EC 3.1.3.5). Catalysed by 5'/3'-nucleotidase: surE; 5'-nucleotidase / UDP-sugar diphosphatase: HYG85_09860.
  Deoxyinosine <=> Hypoxanthine. Deoxyinosine + Orthophosphate <=> Hypoxanthine + 2-Deoxy-D-ribose 1-phosphate (R02748, EC 2.4.2.1). Catalysed by purine-nucleoside phosphorylase: deoD.
  AMP <=> Adenine. AMP + Diphosphate <=> Adenine + 5-Phospho-alpha-D-ribose 1-diphosphate (R00190, EC 2.4.2.7). Catalysed by adenine phosphoribosyltransferase: HYG85_20625.
  Inosine <=> IMP. ATP + Inosine <=> ADP + IMP (R01131, EC 2.7.1.73). Catalysed by nucleoside kinase: HYG85_10135.
  Adenosine <=> Adenine. Adenosine + Orthophosphate <=> Adenine + alpha-D-Ribose 1-phosphate (R01561, EC 2.4.2.1). Catalysed by purine-nucleoside phosphorylase: deoD; purine-nucleoside/S-methyl-5'-thioadenosine phosphorylase / adenosine deaminase: pgeF.
  Xanthine => Xanthosine 5'-phosphate. Xanthosine 5'-phosphate + Diphosphate <=> Xanthine + 5-Phospho-alpha-D-ribose 1-diphosphate (R02142, EC 2.4.2.8). Catalysed by hypoxanthine phosphoribosyltransferase: hpt.
  Xanthosine 5'-phosphate => Xanthosine. Xanthosine 5'-phosphate + H2O <=> Xanthosine + Orthophosphate (R02719, EC 3.1.3.5). Catalysed by 5'/3'-nucleotidase: surE; 5'-nucleotidase / UDP-sugar diphosphatase: HYG85_09860.
  Xanthosine <=> Xanthine. Xanthosine + Orthophosphate <=> Xanthine + alpha-D-Ribose 1-phosphate (R02297, EC 2.4.2.1). Catalysed by purine-nucleoside phosphorylase: deoD.
  Carbamoyl phosphate => HCO3- + Ammonia. ATP + Ammonia + HCO3- <=> ADP + Carbamoyl phosphate + H2O (R00150, EC 2.7.2.2). Catalysed by carbamate kinase: arcC (HYG85_17740).
  ATP => ADP. ATP + H2O <=> ADP + Orthophosphate (R00086, EC 3.6.1.15). Catalysed by nucleoside-triphosphatase: HYG85_23255.
  ATP => AMP. ATP + H2O <=> AMP + Diphosphate (R00087, EC 3.6.1.9). Catalysed by nucleoside triphosphate diphosphatase: mazG (HYG85_11980).
  ATP => dATP. ATP + Formate <=> dATP + CO2 + H2O (R11634, EC 1.1.98.6). Catalysed by ribonucleoside-triphosphate reductase (formate): HYG85_16005.
  GMP <=> Guanosine. ATP + Guanosine <=> ADP + GMP (R01228, EC 2.7.1.73). Catalysed by nucleoside kinase: HYG85_10135.
  Guanine => GMP. GMP + Diphosphate <=> Guanine + 5-Phospho-alpha-D-ribose 1-diphosphate (R01229, EC 2.4.2.8). Catalysed by hypoxanthine phosphoribosyltransferase: hpt.
  dGTP => dGMP. dGTP + H2O <=> dGMP + Diphosphate (R01855, EC 3.6.1.-). Catalysed by XTP/dITP diphosphohydrolase: HYG85_06660.
  dGMP <=> Deoxyguanosine. dGMP + H2O <=> Deoxyguanosine + Orthophosphate (R01968, EC 3.1.3.5). Catalysed by 5'/3'-nucleotidase: surE; 5'-nucleotidase / UDP-sugar diphosphatase: HYG85_09860.
  dGMP <=> dGDP. ATP + dGMP <=> ADP + dGDP (R02090, EC 2.7.4.8). Catalysed by guanylate kinase: gmk.
  N6-Succino-2-amino-2'-deoxyadenylate => dZMP. N6-Succino-2-amino-2'-deoxyadenylate <=> dZMP + Fumarate (R12851, EC 4.3.2.2). Catalysed by adenylosuccinate lyase: HYG85_23975.
  dZMP => dZDP. dZMP + ATP <=> dZDP + ADP (R12852, EC 2.7.4.8). Catalysed by guanylate kinase: gmk.
  Deoxyguanosine <=> Guanine. Deoxyguanosine + Orthophosphate <=> Guanine + 2-Deoxy-D-ribose 1-phosphate (R01969, EC 2.4.2.1). Catalysed by purine-nucleoside phosphorylase: deoD.
  dGTP => Deoxyguanosine. dGTP + H2O <=> Deoxyguanosine + Triphosphate (R01856, EC 3.1.5.1). Catalysed by dGTPase: HYG85_00760.
  GTP => GMP. GTP + H2O <=> GMP + Diphosphate (R00426, EC 3.6.1.9). Catalysed by nucleoside triphosphate diphosphatase: mazG.
  GTP => Guanosine 3'-diphosphate 5'-triphosphate. ATP + GTP <=> AMP + Guanosine 3'-diphosphate 5'-triphosphate (R00429, EC 2.7.6.5). Catalysed by GTP diphosphokinase / guanosine-3',5'-bis(diphosphate) 3'-diphosphatase: HYG85_20630; GTP pyrophosphokinase: HYG85_22180.
  Guanosine 3',5'-bis(diphosphate) <=> GDP. Guanosine 3',5'-bis(diphosphate) + H2O <=> GDP + Diphosphate (R00336, EC 3.1.7.2). Catalysed by GTP diphosphokinase / guanosine-3',5'-bis(diphosphate) 3'-diphosphatase: HYG85_20630.
  GTP => dGTP. GTP + Formate <=> dGTP + CO2 + H2O (R11633, EC 1.1.98.6). Catalysed by ribonucleoside-triphosphate reductase (formate): HYG85_16005.
  ITP => IMP. ITP + H2O <=> IMP + Diphosphate (R00720, EC 3.6.1.66). Catalysed by XTP/dITP diphosphohydrolase: HYG85_06660; nucleoside triphosphate diphosphatase: mazG.
  ADP-ribose => D-Ribose 5-phosphate. ADP-ribose + H2O <=> AMP + D-Ribose 5-phosphate (R01054, EC 3.6.1.13, 3.6.1.-). Catalysed by ADP-ribose diphosphatase: HYG85_23965.
  alpha-D-Ribose 1-phosphate <=> D-Ribose 5-phosphate (R01057, EC 5.4.2.2, 5.4.2.7). Catalysed by phosphoglucomutase: HYG85_09025; phosphopentomutase: HYG85_23830.
  XTP => Xanthosine 5'-phosphate. XTP + H2O <=> Xanthosine 5'-phosphate + Diphosphate (R02720, EC 3.6.1.66). Catalysed by XTP/dITP diphosphohydrolase: HYG85_06660.
  dITP => 2'-Deoxyinosine 5'-phosphate. dITP + H2O <=> 2'-Deoxyinosine 5'-phosphate + Diphosphate (R03531, EC 3.6.1.66). Catalysed by XTP/dITP diphosphohydrolase: HYG85_06660.
  2',3'-Cyclic AMP => 3'-AMP. 2',3'-Cyclic AMP + H2O <=> 3'-AMP (R03537, EC 3.1.4.16). Catalysed by 2',3'-cyclic-nucleotide 2'-phosphodiesterase / 3'-nucleotidase: HYG85_02265.
  3'-AMP => Adenosine. 3'-AMP + H2O <=> Adenosine + Orthophosphate (R01562, EC 3.1.3.6). Catalysed by 2',3'-cyclic-nucleotide 2'-phosphodiesterase / 3'-nucleotidase: HYG85_02265; 5'/3'-nucleotidase: surE.
  2',3'-Cyclic GMP => Guanosine 3'-phosphate. 2',3'-Cyclic GMP + H2O <=> Guanosine 3'-phosphate (R05135, EC 3.1.4.16). Catalysed by 2',3'-cyclic-nucleotide 2'-phosphodiesterase / 3'-nucleotidase: HYG85_02265.
  Guanosine 3'-phosphate => Guanosine. Guanosine 3'-phosphate + H2O <=> Guanosine + Orthophosphate (R02148, EC 3.1.3.6). Catalysed by 2',3'-cyclic-nucleotide 2'-phosphodiesterase / 3'-nucleotidase: HYG85_02265; 5'/3'-nucleotidase: surE.

## Modules complete in this genome
  De novo purine biosynthesis, PRPP + glutamine => IMP (M00048)
  PRPP biosynthesis, ribose-5P => PRPP (M00005)
  Guanine ribonucleotide degradation, GMP => Urate (M00959)
  Adenine ribonucleotide degradation, AMP => Urate (M00958)
